Organism: Glycine max
Source: MapMan bin assignment (PLAZA 5.0)

Genes assigned to this bin (8):
LOC100778609 LOC100795295 LOC100796744 LOC100798621 LOC100799710 LOC100802533 LOC100812280 LOC100814084

MapMan bin: Protein homeostasis > proteolysis > serine-type peptidase activities > chloroplast Clp-type protease complex > proteolytic core component ClpP1/3-6
Identifier: 19.4.2.9.1
Parent bin: Protein homeostasis > proteolysis > serine-type peptidase activities > chloroplast Clp-type protease complex
